A KEGG organism pathway
Organism: Paenibacillus marchantiae (Prokaryotes > Bacteria > Bacilli > Paenibacillus)
The steps and any description are KEGG's general ones. This genome's genes are matched to them by orthology.

Reaction sequence 1
1. L-Aspartate => 4-Phospho-L-aspartate. ATP + L-Aspartate <=> ADP + 4-Phospho-L-aspartate (R00480, EC 2.7.2.4). Catalysed by aspartate kinase: dapG (PTQ21_16775), PTQ21_26115.
2. 4-Phospho-L-aspartate => L-Aspartate 4-semialdehyde. L-Aspartate 4-semialdehyde + Orthophosphate + NADP+ <=> 4-Phospho-L-aspartate + NADPH + H+ (R02291, EC 1.2.1.11). Catalysed by aspartate-semialdehyde dehydrogenase: asd (PTQ21_18965).
3. L-Aspartate 4-semialdehyde <=> L-Homoserine. L-Homoserine + NAD+ <=> L-Aspartate 4-semialdehyde + NADH + H+ (R01773, EC 1.1.1.3). Catalysed by homoserine dehydrogenase: PTQ21_30280. Alternatively: L-Homoserine + NADP+ <=> L-Aspartate 4-semialdehyde + NADPH + H+ (R01775, EC 1.1.1.3). Catalysed by homoserine dehydrogenase: PTQ21_30280.
4. L-Homoserine => O-Phospho-L-homoserine. ATP + L-Homoserine <=> ADP + O-Phospho-L-homoserine (R01771, EC 2.7.1.39). Catalysed by homoserine kinase: thrB (PTQ21_30270).
5. O-Phospho-L-homoserine => L-Threonine. O-Phospho-L-homoserine + H2O <=> L-Threonine + Orthophosphate (R01466, EC 4.2.3.1). Catalysed by threonine synthase: thrC (PTQ21_30275).

Reaction sequence 2
1. 3-Phospho-D-glycerate <=> 3-Phosphonooxypyruvate. 3-Phospho-D-glycerate + NAD+ <=> 3-Phosphonooxypyruvate + NADH + H+ (R01513, EC 1.1.1.95). Catalysed by D-3-phosphoglycerate dehydrogenase / 2-oxoglutarate reductase: serA (PTQ21_25695).
2. 3-Phosphonooxypyruvate <=> O-Phospho-L-serine. O-Phospho-L-serine + 2-Oxoglutarate <=> 3-Phosphonooxypyruvate + L-Glutamate (R04173, EC 2.6.1.52). Catalysed by phosphoserine aminotransferase: serC (PTQ21_14440).
3. O-Phospho-L-serine => L-Serine. O-Phospho-L-serine + H2O <=> L-Serine + Orthophosphate (R00582, EC 3.1.3.3). Catalysed by phosphoserine phosphatase: PTQ21_24340.

Reaction sequence 3
1. Glycine + Lipoylprotein <=> [Protein]-S8-aminomethyldihydrolipoyllysine + CO2 (R03425, EC 1.4.4.2). Catalysed by glycine cleavage system P protein (glycine dehydrogenase) subunit 1: gcvPA (PTQ21_29790), gcvPA (PTQ21_03380); glycine cleavage system P protein (glycine dehydrogenase) subunit 2: gcvPB (PTQ21_29795), gcvPB (PTQ21_03385).
2. [Protein]-S8-aminomethyldihydrolipoyllysine + Tetrahydrofolate <=> Dihydrolipoylprotein + 5,10-Methylenetetrahydrofolate + Ammonia (R04125, EC 2.1.2.10). Catalysed by glycine cleavage system T protein (aminomethyltransferase): gcvT (PTQ21_29785).
3. Dihydrolipoylprotein => Lipoylprotein. Dihydrolipoylprotein + NAD+ <=> Lipoylprotein + NADH + H+ (R03815, EC 1.8.1.4). Catalysed by dihydrolipoyl dehydrogenase: lpdA (PTQ21_24140), lpdA (PTQ21_25925), lpdA (PTQ21_09150).
4. From the substrate of step 2: Glycine + Tetrahydrofolate => Ammonia + 5,10-Methylenetetrahydrofolate. Glycine + Tetrahydrofolate + NAD+ <=> 5,10-Methylenetetrahydrofolate + Ammonia + CO2 + NADH + H+ (R01221, EC 1.4.1.27). Catalysed by glycine cleavage system P protein (glycine dehydrogenase) subunit 1: gcvPA; glycine cleavage system P protein (glycine dehydrogenase) subunit 2: gcvPB; dihydrolipoyl dehydrogenase: lpdA; glycine cleavage system T protein (aminomethyltransferase): gcvT; glycine cleavage system H protein: gcvH (PTQ21_29780).

Reaction sequence 4 (genes listed for only part of it)
1. Betaine => N,N-Dimethylglycine. Reaction R13016. No gene is listed for this step.
2. N,N-Dimethylglycine => Sarcosine. Reaction R01564 or R01565 or R13028. No gene is listed for this step.
3. Sarcosine => Glycine. Sarcosine + H2O + Oxygen <=> Glycine + Formaldehyde + Hydrogen peroxide (R00610, EC 1.5.3.1). Catalysed by sarcosine oxidase: solA (PTQ21_23005), solA (PTQ21_28925).
4. Glycine <=> L-Serine. 5,10-Methylenetetrahydrofolate + Glycine + H2O <=> Tetrahydrofolate + L-Serine (R00945, EC 2.1.2.1). Catalysed by glycine hydroxymethyltransferase: PTQ21_02480.
5. L-Serine => Pyruvate. L-Serine <=> Pyruvate + Ammonia (R00220, EC 4.3.1.17, 4.3.1.19). Catalysed by L-serine dehydratase: sdaAB (PTQ21_07635), sdaAA (PTQ21_07640); threonine dehydratase: ilvA (PTQ21_08945).

Further reactions
  L-Threonine <=> Glycine. L-Threonine <=> Glycine + Acetaldehyde (R00751, EC 4.1.2.48). Catalysed by threonine aldolase: PTQ21_19730.
  Glycine <=> L-2-Amino-3-oxobutanoic acid. Acetyl-CoA + Glycine <=> CoA + L-2-Amino-3-oxobutanoic acid (R00371, EC 2.3.1.29). Catalysed by glycine C-acetyltransferase: PTQ21_21760.
  Glycine <=> L-Allothreonine. L-Allothreonine <=> Glycine + Acetaldehyde (R06171, EC 4.1.2.48). Catalysed by threonine aldolase: PTQ21_19730.
  L-Threonine => 2-Oxobutanoate. L-Threonine <=> 2-Oxobutanoate + Ammonia (R00996, EC 4.3.1.19). Catalysed by threonine dehydratase: ilvA.
  L-Serine => Phosphatidylserine. CDP-diacylglycerol + L-Serine <=> CMP + Phosphatidylserine (R01800, EC 2.7.8.8). Catalysed by CDP-diacylglycerol---serine O-phosphatidyltransferase: pssA (PTQ21_00985), pssA (PTQ21_01840).
  L-Serine => L-Tryptophan. L-Serine + Indoleglycerol phosphate <=> L-Tryptophan + D-Glyceraldehyde 3-phosphate + H2O (R02722, EC 4.2.1.20). Catalysed by tryptophan synthase alpha chain: trpA (PTQ21_25460); tryptophan synthase beta chain: trpB (PTQ21_25465).
  D-Glycerate => 2-Phospho-D-glycerate. D-Glycerate + ATP <=> 2-Phospho-D-glycerate + ADP (R08572, EC 2.7.1.165). Catalysed by glycerate 2-kinase: PTQ21_04425.
  2-Phospho-D-glycerate <=> 3-Phospho-D-glycerate (R01518, EC 5.4.2.11, 5.4.2.12). Catalysed by 2,3-bisphosphoglycerate-dependent phosphoglycerate mutase: PTQ21_13920, PTQ21_17245, PTQ21_17840, gpmA (PTQ21_00965); 2,3-bisphosphoglycerate-independent phosphoglycerate mutase: gpmI (PTQ21_06110); 2,3-bisphosphoglycerate-dependent phosphoglycerate mutase: PTQ21_10360, PTQ21_07550.

The pathway described above: Glycine, serine and threonine metabolism - Paenibacillus marchantiae
KEGG pathway pmah00260
Class: Metabolism > Amino acid metabolism

Modules complete in this genome
  Serine biosynthesis, glycerate-3P => serine (M00020)
  Threonine biosynthesis, aspartate => homoserine => threonine (M00018)
  Glycine cleavage system (M00621)
